Nicotinate and nicotinamide metabolism - Gardnerella swidsinskii
KEGG pathway gsw00760
Organism: Gardnerella swidsinskii (Prokaryotes > Bacteria > Actinomycetota > Gardnerella)
Projected from a reference pathway through KEGG orthologs, so not all of it need apply to this organism.
Class: Metabolism > Metabolism of cofactors and vitamins

[Reactions]
* Nicotinate D-ribonucleotide <=> Deamino-NAD+. ATP + Nicotinate D-ribonucleotide <=> Diphosphate + Deamino-NAD+ (R03005, EC 2.7.7.18). Catalysed by nicotinate-nucleotide adenylyltransferase: nadD (K9E37_01430).
* Deamino-NAD+ => NAD+. ATP + Deamino-NAD+ + L-Glutamine + H2O <=> AMP + Diphosphate + NAD+ + L-Glutamate (R00257, EC 6.3.5.1). Catalysed by NAD+ synthase (glutamine-hydrolysing): K9E37_01055.
* Nicotinate D-ribonucleotide <=> Nicotinate. Nicotinate D-ribonucleotide + Diphosphate + ADP + Orthophosphate <=> Nicotinate + 5-Phospho-alpha-D-ribose 1-diphosphate + ATP + H2O + H+ (R01724, EC 6.3.4.21). Catalysed by nicotinate phosphoribosyltransferase: K9E37_04780.
* Nicotinamide D-ribonucleotide <=> NAD+. ATP + Nicotinamide D-ribonucleotide <=> Diphosphate + NAD+ (R00137, EC 2.7.7.18). Catalysed by nicotinate-nucleotide adenylyltransferase: nadD.
* NAD+ => NADP+. ATP + NAD+ <=> ADP + NADP+ (R00104, EC 2.7.1.23). Catalysed by NAD+ kinase: K9E37_00120.
* NAD+ => Nicotinamide. NAD+ + Histone N6-acetyl-L-lysine + H2O <=> Nicotinamide + Histone-L-lysine + O-Acetyl-ADP-ribose + H+ (R10633, EC 2.3.1.286). Catalysed by NAD-dependent protein deacetylase/lipoamidase: K9E37_03040.
* NAD+ => Nicotinamide. NAD+ + Protein N6-acetyl-L-lysine + H2O <=> Nicotinamide + Protein lysine + O-Acetyl-ADP-ribose + H+ (R10634, EC 2.3.1.286). Catalysed by NAD-dependent protein deacetylase/lipoamidase: K9E37_03040.
* Nicotinamide D-ribonucleotide => Nicotinate D-ribonucleotide. Nicotinamide D-ribonucleotide + H2O <=> Nicotinate D-ribonucleotide + Ammonia (R02322, EC 3.5.1.42). Catalysed by nicotinamide-nucleotide amidase: K9E37_01460.
